Nucleotides and nucleic acids in Granulicella pectinivorans DSM 21001
Subsystem of EMBL GEMs Granulicella pectinivorans DSM 21001, a genome-scale metabolic model of Granulicella pectinivorans DSM 21001. It holds 3 reactions and 4 genes.
The model file names no subsystems; reactions are grouped by the subsystem or pathway that their identifiers have in BiGG, VMH, KEGG or MetaCyc, so a group may be only a fragment of its pathway.

- ATP + N2-Formyl-N1-(5-phospho-D-ribosyl)glycinamide + L-Glutamine + H2O → ADP + 2-(Formamido)-N1-(5-phospho-D-ribosyl)acetamidine + L-Glutamate + 2 H+ + Phosphate in the cytosol. Phosphoribosylformylglycinamidine synthase (EC 6.3.5.3), encoded by WP_089837827.1 and WP_089839522.1 and WP_089841330.1.
- ATP + 2-(Formamido)-N1-(5-phospho-D-ribosyl)acetamidine → ADP + 5-amino-1-(5-phospho-D-ribosyl)imidazole + H+ + Phosphate in the cytosol. Phosphoribosylaminoimidazole synthetase (EC 6.3.3.1), encoded by WP_089837084.1.
- 2 H2O + O2 + Urate → Allantoin + CO2 + Hydrogen peroxide in the cytosol. Uricase (EC 1.7.3.3), no gene assigned.

Genes: WP_089837084.1, WP_089837827.1, WP_089839522.1, WP_089841330.1